A KEGG organism pathway
Organism: Mucilaginibacter gossypii (Prokaryotes > Bacteria > Bacteroidota > Mucilaginibacter)
Projected from a reference pathway through KEGG orthologs, so not all of it need apply to this organism.

Interactions and regulation (reference wiring, genes placed by orthology):
  Key: -> activation, -| inhibition, => induced expression, =| repressed expression, --- binding, -+- dissociation, ..> indirect effect, -/- lost interaction, ... state change.
  DIU38_014155 [MMAB] -> Cob(II)alamin (binding/association)
  Cobamide coenzyme --- meaB

Genes:
  DIU38_014155: cob(I)yrinic acid a,c-diamide adenosyltransferase [K00798; EC 2.5.1.17]
  meaB (DIU38_000115): methylmalonyl Co-A mutase-associated GTPase MeaB [K07588; EC 3.6.5.-]
  metH (DIU38_025430): methionine synthase [K00548; EC 2.1.1.13]

The pathway described above: Cobalamin transport and metabolism - Mucilaginibacter gossypii
KEGG pathway mgos04980
Class: Organismal Systems > Digestive system
